Pathway: Peroxisome - Methylotenera mobilis
KEGG pathway mmb04146
Organism: Methylotenera mobilis (Prokaryotes > Bacteria > Betaproteobacteria > Methylotenera)
Genes are placed on KEGG's reference pathway by orthology. The organism may not use every step.
Class: Cellular Processes > Transport and catabolism

Genes:
Mmol_0039: AMP-dependent synthetase and ligase [K01897; EC 6.2.1.3]
Mmol_0597: Isocitrate dehydrogenase (NADP(+)) [K00031; EC 1.1.1.42]
Mmol_0097: Catalase domain protein [K03781; EC 1.11.1.6]
Mmol_2197: Superoxide dismutase [K04564; EC 1.15.1.1]
